One subsystem of EMBL GEMs Chryseobacterium scophthalmum DSM 16779, a genome-scale metabolic model of Chryseobacterium scophthalmum DSM 16779: 3 reactions and 4 genes.
The model file names no subsystems; reactions are grouped by the subsystem or pathway that their identifiers have in BiGG, VMH, KEGG or MetaCyc, so a group may be only a fragment of its pathway.

1. Methylglyoxal synthase, EC 4.2.3.3
   Dihydroxyacetone phosphate → Methylglyoxal + Phosphate  (cytosol)
   Genes: WP_074230235.1 (can also be spontaneous)

2. Lactoylglutathione lyase, EC 4.4.1.5
   Reduced glutathione + Methylglyoxal → (R)-S-Lactoylglutathione  (cytosol)
   Genes: WP_074229790.1

3. Hydroxyacylglutathione hydrolase, EC 3.1.2.6
   H2O + (R)-S-Lactoylglutathione → Reduced glutathione + H+ + D-Lactate  (cytosol)
   Genes: WP_074230102.1 or WP_074230738.1

Genes: WP_074230102.1, WP_074230738.1, WP_074229790.1, WP_074230235.1

Subsystem: Methylglyoxal Metabolism